Organism: Candidatus Nanopelagicus abundans. Proteins placed by automatic annotation (unreviewed entries).

Other members. Genes: B1sIIB91_03075 (A0A249L4B3), B1sIIB91_03975 (A0A249L4N1)

Pathway: phospholipid metabolism (lipid metabolism) in Candidatus Nanopelagicus abundans.
